Organism: Flexibacter flexilis DSM 6793. Proteins placed by automatic annotation (unreviewed entries).

Sub-pathway: L-serine from 3-phospho-D-glycerate
Step 1 of 3: phosphoglycerate dehydrogenase (EC 1.1.1.95); 2-oxoglutarate reductase (EC 1.1.1.399). Genes: SAMN05421780_101245 (A0A1I1DIF7)
  (2R)-3-phosphoglycerate + NAD(+) = 3-phosphooxypyruvate + NADH + H(+) [RHEA:12641]
  (R)-2-hydroxyglutarate + NAD(+) = 2-oxoglutarate + NADH + H(+) [RHEA:49612]
Step 2 of 3: phosphoserine transaminase (EC 2.6.1.52). Genes: SAMN05421780_10131 (A0A1I1D826)
  O-phospho-L-serine + 2-oxoglutarate = 3-phosphooxypyruvate + L-glutamate [RHEA:14329]
  4-(phosphooxy)-L-threonine + 2-oxoglutarate = (R)-3-hydroxy-2-oxo-4-phosphooxybutanoate + L-glutamate [RHEA:16573]

Pathway: L-serine biosynthesis (amino-acid biosynthesis) in Flexibacter flexilis DSM 6793.
